acetylene degradation in Cladosiphon okamuranus
Subsystem of cokagem C.okamuranus carotenoid curated, a genome-scale metabolic model of Cladosiphon okamuranus. It holds 3 reactions and 10 genes.

1. alcohol dehydrogenase (NAD)
   ethanol + NAD+ <=> H+ + acetaldehyde + NADH  (cytosol)
   Genes: (g16254.t1) or (g13589.t1) or (g9445.t1) or (g13009.t1) or (g13009.t2) or (g7136.t1) or (g5329.t1)

2. acetaldehyde dehydrogenase (acetylating)
   acetaldehyde + coenzyme A + NAD+ <=> acetyl-CoA + NADH + H+  (cytosol)
   Genes: (g13009.t1) or (g13009.t2)

3. phosphate acetyltransferase
   acetyl-CoA + phosphate <=> coenzyme A + acetyl phosphate  (cytosol)
   Genes: (g5940.t1) or (g5940.t2) or (g9593.t1)